RNA processing > RNA modification > N6-threonylcarbamoylation > threonylcarbamoyl-AMP synthase (SUA5)
Secale cereale, MapMan bin assignment (PLAZA 5.0)

Identifier: 16.5.2.1
Parent bin: RNA processing > RNA modification > N6-threonylcarbamoylation

Genes assigned to this bin (2):
- GWHGASIY020025
- GWHGASIY038013
